# Nae1
Organism: Rattus norvegicus (translated from human by orthology)
Identifier: A1L122

Regulation collected from pathway and interaction resources:
1. App (Amyloid-beta precursor protein) activates Nae1 [HINT, HPRD, KEGG, SIGNOR, SPIKE; PMID 8626687, 25568892, 16189514]
2. Tp53bp2 inhibits Nae1 [HPRD, SPIKE, Wang; PMID 12694406, 8626687, 16713569]
3. Myc (Myc proto-oncogene protein) activates Nae1 [SPIKE; PMID 17093053]
4. Binding partners, no direction known: A6J690 [HPRD, SPIKE; PMID 16169070, 16713569]; Chmp2a [HINT, IntAct, Lit-BM-17, SPIKE; PMID 17220875, 17353931, 18652489, 19250909, 33857374, 33961781, 35271311, 17145710]; Nedd8 [HINT, HPRD, InnateDB, Lit-BM-17, SPIKE; PMID 14690597, 17220875, 18264111, 18652489, 20129059, 33857374, 16620772, 21145461, 16503656, 18274552, 17145710]; Uba3 [AlzPathway, BioGRID, HINT, HPRD, HuRI, Lit-BM-17, SPIKE; PMID 15192323, 12646924, 12740388, 9694792, 10207026, 10722740, 14690597, 15361859, 17220875, 18264111, 18652489, 20129059, 29973603, 17145710]